A KEGG organism pathway
Organism: Allobosea vestrisii (Prokaryotes > Bacteria > Alphaproteobacteria > Allobosea)
Projected from a reference pathway through KEGG orthologs, so not all of it need apply to this organism.

## Reactions
Succinate + Quinone => Fumarate + Hydroquinone. Quinone + Succinate <=> Hydroquinone + Fumarate (R02164, EC 1.3.5.1). Catalysed by succinate dehydrogenase flavoprotein subunit: sdhA (QO058_14875); succinate dehydrogenase iron-sulfur subunit: QO058_14870; succinate dehydrogenase cytochrome b subunit: sdhC (QO058_14885); succinate dehydrogenase membrane anchor subunit: sdhD (QO058_14880).
Ubiquinone + NADH + H+ => Ubiquinol + NAD+. Ubiquinone + NADH + H+ + 4 H+ <=> Ubiquinol + NAD+ + 4 H+ (R11945, EC 7.1.1.2). Catalysed by NADH-quinone oxidoreductase subunit A: QO058_00180; NADH-quinone oxidoreductase subunit B: QO058_00185; NADH-quinone oxidoreductase subunit C: QO058_00195; NADH-quinone oxidoreductase subunit D: QO058_00205; NADH-quinone oxidoreductase subunit E: nuoE (QO058_00210); NADH-quinone oxidoreductase subunit F: nuoF (QO058_00215); NADH-quinone oxidoreductase subunit H: nuoH (QO058_00225); NADH-quinone oxidoreductase subunit I: nuoI (QO058_00240); NADH-quinone oxidoreductase subunit J: QO058_00245; NADH-quinone oxidoreductase subunit K: nuoK (QO058_00250); NADH-quinone oxidoreductase subunit L: nuoL (QO058_00255); NADH-quinone oxidoreductase subunit M: QO058_00260; NADH-quinone oxidoreductase subunit N: nuoN (QO058_00265).

## Other genes on the map
QO058_12590: NAD(P)/FAD-dependent oxidoreductase [K03885; EC 1.6.5.9]
petA (QO058_06895): ubiquinol-cytochrome c reductase iron-sulfur subunit [K00411; EC 7.1.1.8]
QO058_06885: cytochrome c1 [K00413]
QO058_06890: cytochrome b/b6 [K00410]
QO058_22970: heme o synthase [K02257; EC 2.5.1.141]
cyoD (QO058_05560): cytochrome o ubiquinol oxidase subunit IV [K02300]
QO058_11045: cytochrome C oxidase subunit IV family protein [K02277; EC 7.1.1.9]
QO058_11035: cytochrome c oxidase subunit 3 [K02276; EC 7.1.1.9]
QO058_11040: heme-copper oxidase subunit III family protein [K02276; EC 7.1.1.9]
QO058_22955: cytochrome c oxidase subunit 3 [K02276; EC 7.1.1.9]
QO058_11030: cbb3-type cytochrome c oxidase subunit I [K02274; EC 7.1.1.9]
ctaD (QO058_22975): cytochrome c oxidase subunit I [K02274; EC 7.1.1.9]
QO058_11025: cytochrome c oxidase subunit II [K02275; EC 7.1.1.9]
coxB (QO058_22980): cytochrome c oxidase subunit II [K02275; EC 7.1.1.9]
QO058_22960: cytochrome c oxidase assembly protein [K02258]
cyoC (QO058_05565): cytochrome o ubiquinol oxidase subunit III [K02299]
cyoB (QO058_05570): cytochrome o ubiquinol oxidase subunit I [K02298; EC 7.1.1.3]
cyoA (QO058_05575): ubiquinol oxidase subunit II [K02297; EC 7.1.1.3]
QO058_23120: cytochrome ubiquinol oxidase subunit I [K00425; EC 7.1.1.7]
cydB (QO058_23115): cytochrome d ubiquinol oxidase subunit II [K00426; EC 7.1.1.7]
QO058_10915: cytochrome c family protein [K08738]
QO058_11020: cytochrome c family protein [K08738]
QO058_18110: c-type cytochrome [K08738]
QO058_18565: cytochrome c family protein [K08738]
QO058_21810: cytochrome c family protein [K08738]
QO058_22495: c-type cytochrome [K08738]
atpA (QO058_14940): F0F1 ATP synthase subunit alpha [K02111; EC 7.1.2.2, 7.2.2.1]
atpD (QO058_14930): F0F1 ATP synthase subunit beta [K02112; EC 7.1.2.2, 7.2.2.1]
QO058_14935: F0F1 ATP synthase subunit gamma [K02115]
QO058_14945: F0F1 ATP synthase subunit delta [K02113]
QO058_14925: F0F1 ATP synthase subunit epsilon [K02114]
QO058_23045: F0F1 ATP synthase subunit A [K02108]
QO058_23030: ATP F0F1 synthase subunit B [K02109]
QO058_23035: F0F1 ATP synthase subunit B [K02109]
QO058_23040: F0F1 ATP synthase subunit C [K02110]
ppa (QO058_15080): inorganic diphosphatase [K01507; EC 3.6.1.1]
QO058_28445: RNA degradosome polyphosphate kinase [K00937; EC 2.7.4.1]
ppk2 (QO058_18905): polyphosphate kinase 2 [K22468; EC 2.7.4.34]

Name of this pathway: Oxidative phosphorylation - Allobosea vestrisii
KEGG pathway bves00190
Class: Metabolism > Energy metabolism

## Modules complete in this genome
Succinate dehydrogenase, prokaryotes (M00149)
Cytochrome bc1 complex respiratory unit (M00151)
Cytochrome c oxidase, prokaryotes (M00155)
Cytochrome o ubiquinol oxidase (M00417)
F-type ATPase, prokaryotes and chloroplasts (M00157)
